A KEGG organism pathway
Organism: Sordaria macrospora (Eukaryotes > Fungi > Ascomycetes > Sordariomycetes)
Derived from the reference map by orthology, which does not show that the pathway is active here.

Genes:
  SMAC_03664: uncharacterized protein [K03033]
  SMAC_04845: uncharacterized protein [K06693]
  SMAC_04308: uncharacterized protein [K03035]
  SMAC_02340: uncharacterized protein [K03036]
  SMAC_06143: uncharacterized protein [K03037]
  SMAC_02307: uncharacterized protein [K03038]
  SMAC_03510: uncharacterized protein [K03039]
  SMAC_01502: uncharacterized protein [K03030]
  SMAC_03534: uncharacterized protein [K03031]
  SMAC_03049: uncharacterized protein [K10881]
  SMAC_00467: uncharacterized protein [K03029]
  SMAC_04798: uncharacterized protein [K03028]
  SMAC_08623: uncharacterized protein [K03032]
  SMAC_05728: uncharacterized protein [K06691]
  SMAC_00604: uncharacterized protein [K03061]
  SMAC_03926: uncharacterized protein [K03062]
  SMAC_04125: uncharacterized protein [K03066]
  SMAC_00315: uncharacterized protein [K03064]
  SMAC_07333: uncharacterized protein [K03065]
  SMAC_03700: uncharacterized protein [K03063]
  SMAC_03336: uncharacterized protein [K06699]
  SMAC_05500: uncharacterized protein [K02730; EC 3.4.25.1]
  SMAC_06755: uncharacterized protein [K02726; EC 3.4.25.1]
  SMAC_06967: uncharacterized protein [K02728; EC 3.4.25.1]
  SMAC_02203: uncharacterized protein [K02731; EC 3.4.25.1]
  SMAC_01694: uncharacterized protein [K02729; EC 3.4.25.1]
  SMAC_06621: uncharacterized protein [K02725; EC 3.4.25.1]
  SMAC_05977: uncharacterized protein [K02727; EC 3.4.25.1]
  SMAC_08650: uncharacterized protein [K02738; EC 3.4.25.1]
  SMAC_04903: uncharacterized protein [K02739; EC 3.4.25.1]
  SMAC_04582: uncharacterized protein [K02735; EC 3.4.25.1]
  SMAC_04055: uncharacterized protein [K02734; EC 3.4.25.1]
  SMAC_02780: uncharacterized protein [K02737; EC 3.4.25.1]
  SMAC_04232: uncharacterized protein [K02732; EC 3.4.25.1]
  SMAC_00313: uncharacterized protein [K02736; EC 3.4.25.1]
  SMAC_07173: uncharacterized protein [K11599]

The pathway described above: Proteasome - Sordaria macrospora
KEGG pathway smp03050
Class: Genetic Information Processing > Folding, sorting and degradation

The proteasome is a protein-destroying apparatus involved in many essential cellular functions, such as regulation of cell cycle, cell differentiation, signal transduction pathways, antigen processing for appropriate immune responses, stress signaling, inflammatory responses, and apoptosis. It is capable of degrading a variety of cellular proteins in a rapid and timely fashion and most substrate proteins are modified by ubiquitin before their degradation by the proteasome. The proteasome is a large protein complex consisting of a proteolytic core called the 20S particle and ancillary factors that regulate its activity in various ways. The most common form is the 26S proteasome containing one 20S core particle and two 19S regulatory particles that enable the proteasome to degrade ubiquitinated proteins by an ATP-dependent mechanism. Another form is the immunoproteasome containing two 11S regulatory particles, PA28 alpha and PA28 beta, which are induced by interferon gamma under the conditions of intensified immune response. Other regulatory particles include PA28 gamma and PA200. Although PA28 gamma also belongs to a family of activators of the 20S proteasome, it is localized within the nucleus and forms a homoheptamer. PA28 gamma has been implicated in the regulation of cell cycle progression and apoptosis. PA200 has been identified as a large nuclear protein that stimulates proteasomal hydrolysis of peptides.
